MapMan bin: Phytohormone action > abscisic acid > perception and signalling > receptor activities > plasma membrane-localized receptor (GTG)
Species: Manihot esculenta
Database: MapMan bin assignment (MapMan store resource 540)
Identifier: 11.1.2.1.4
Parent bin: Phytohormone action > abscisic acid > perception and signalling > receptor activities

Genes assigned to this bin (1):
- LOC110621371 (GPCR-type G protein 2)
